Lipoprotein biosynthesis (N-acyl transfer) in Pseudomonas borbori

Class: Protein modification. Proteins placed by automatic annotation (unreviewed entries).

Member: apolipoprotein N-acyltransferase (EC 2.3.1.269). Genes: lnt (SAMN05216190_106127, A0A1I5NEU4)
  N-terminal S-1,2-diacyl-sn-glyceryl-L-cysteinyl-[lipoprotein] + a glycerophospholipid = N-acyl-S-1,2-diacyl-sn-glyceryl-L-cysteinyl-[lipoprotein] + a 2-acyl-sn-glycero-3-phospholipid + H(+) [RHEA:48228]
